A KEGG organism pathway
Organism: Salmonella sp. SSDFZ69 (Prokaryotes > Bacteria > Enterobacteria > Salmonella)
Derived from the reference map by orthology, which does not show that the pathway is active here.

## Reaction sequence 1
1. D-Glucose 1-phosphate => dTDP-glucose. dTTP + D-Glucose 1-phosphate <=> Diphosphate + dTDP-glucose (R02328, EC 2.7.7.24). Catalysed by glucose-1-phosphate thymidylyltransferase: rfbA (EOS98_08500).
2. dTDP-glucose => dTDP-4-oxo-6-deoxy-D-glucose. dTDP-glucose <=> dTDP-4-oxo-6-deoxy-D-glucose + H2O (R06513, EC 4.2.1.46). Catalysed by dTDP-glucose 4,6-dehydratase: EOS98_22725, rfbB (EOS98_08490).
3. dTDP-4-oxo-6-deoxy-D-glucose <=> dTDP-4-dehydro-beta-L-rhamnose (R06514, EC 5.1.3.13). Catalysed by dTDP-4-dehydrorhamnose 3,5-epimerase: rfbC (EOS98_08505).
4. dTDP-4-dehydro-beta-L-rhamnose => dTDP-L-rhamnose. dTDP-L-rhamnose + NADP+ <=> dTDP-4-dehydro-beta-L-rhamnose + NADPH + H+ (R02777, EC 1.1.1.133). Catalysed by dTDP-4-dehydrorhamnose reductase: EOS98_08495.

## Further reactions
* D-Glucose 1-phosphate <=> D-Glucose 6-phosphate (R08639, EC 5.4.2.2). Catalysed by phosphoglucomutase: EOS98_15630.
* 1D-myo-Inositol 3-phosphate => myo-Inositol. 1D-myo-Inositol 3-phosphate + H2O <=> myo-Inositol + Orthophosphate (R01187, EC 3.1.3.25). Catalysed by myo-inositol-1(or 4)-monophosphatase: EOS98_06215.
* myo-Inositol => 2,4,6/3,5-Pentahydroxycyclohexanone. myo-Inositol + NAD+ <=> 2,4,6/3,5-Pentahydroxycyclohexanone + NADH + H+ (R01183, EC 1.1.1.18). Catalysed by myo-inositol 2-dehydrogenase / D-chiro-inositol 1-dehydrogenase: EOS98_20070, EOS98_20100.
* D-Glucose => D-Glucose 6-phosphate. ATP + D-Glucose <=> ADP + D-Glucose 6-phosphate (R00299, EC 2.7.1.2). Catalysed by glucokinase: EOS98_06955.

This pathway is Streptomycin biosynthesis - Salmonella sp. SSDFZ69.
KEGG pathway salz00521
Class: Metabolism > Biosynthesis of other secondary metabolites

Streptomycin is an aminocyclitol-aminoglycoside antibiotic produced by Streptomyces griseus. Streptomycin consists of aminocyclitol (streptidine), 6-deoxyhexose (streptose), and N-methyl-L-glucosamine moieties, which are formed by independent biosynthetic pathways. All of the moieties are derived from D-glucose. The streptidine moiety is synthesized via myo-inositol, which is then oxidized at C-1 and transaminated to give scyllo-inosamine. After phosphorylation, the compound is transamidinated by arginine. The same procedure is repeated at the C-3 position. The streptose moiety is made from D-glucose via a dTDP-glucose pathway. The exact biosynthetic route for the N-methyl-L-glucosamine moiety is unknown, though the biosynthetic gene cluster have been proposed.

## Modules complete in this genome
* dTDP-L-Rha biosynthesis, Glc-1P => dTDP-L-Rha (M00793)
